Fatty acids biosynthesis in Sandaracinus amylolyticus DSM 53668

Genome GCF_000737325.1 (Myxococcota); 14 of 15 orthologous groups present.

- AccA, Acetyl-CoA carboxylase alpha subunit (COG0825; EC 6.4.1.2): DB32_RS22030 (WP_053234621.1, 321 aa)
  hydrogencarbonate + acetyl-CoA + ATP = malonyl-CoA + ADP + phosphate + H(+)
- AccB, Biotin carboxyl carrier protein (COG0511): DB32_RS16170 (WP_053233361.1, 163 aa), DB32_RS23175 (WP_053234819.1, 202 aa)
- AccC, Biotin carboxylase (COG0439; EC 6.3.4.14): DB32_RS03400 (WP_053230977.1, 405 aa), DB32_RS03405 (WP_053230978.1, 409 aa), DB32_RS16165 (WP_053233360.1, 470 aa)
  N(6)-biotinyl-L-lysyl-[protein] + hydrogencarbonate + ATP = N(6)-carboxybiotinyl-L-lysyl-[protein] + ADP + phosphate + H(+)
- AccD, Acetyl-CoA carboxylase beta subunit (COG0777; EC 6.4.1.2): DB32_RS16235 (WP_053233371.1, 279 aa)
  hydrogencarbonate + acetyl-CoA + ATP = malonyl-CoA + ADP + phosphate + H(+)
- FabD, Malonyl CoA-acyl carrier protein transacylase (COG0331; EC 2.3.1.39): DB32_RS06905 (WP_053231620.1, 289 aa), DB32_RS14255 (WP_053233005.1, 319 aa)
  holo-[ACP] + malonyl-CoA = malonyl-[ACP] + CoA
- FabH, 3-oxoacyl-[acyl-carrier-protein] synthase III (COG0332; EC 2.3.1.41;EC 2.3.1.180): DB32_RS05610 (WP_053231393.1, 347 aa), DB32_RS15205 (WP_053233181.1, 377 aa), DB32_RS21625 (WP_053234550.1, 337 aa), DB32_RS35200 (WP_053237040.1, 346 aa), DB32_RS38905 (WP_053237718.1, 335 aa), DB32_RS41000 (WP_053239130.1, 340 aa)
  a fatty acyl-[ACP] + malonyl-[ACP] + H(+) = a 3-oxoacyl-[ACP] + holo-[ACP] + CO2; malonyl-[ACP] + acetyl-CoA + H(+) = 3-oxobutanoyl-[ACP] + CO2 + CoA
- FabG, 3-oxoacyl-[acyl-carrier-protein] reductase (COG1028; EC 1.1.1.100): DB32_RS01085 (WP_053230549.1, 257 aa), DB32_RS03850 (WP_053231061.1, 275 aa), DB32_RS04695 (WP_053238680.1, 248 aa), DB32_RS05510 (WP_053231374.1, 259 aa), DB32_RS05765 (WP_053231420.1, 298 aa), DB32_RS06385 (WP_053231526.1, 249 aa), DB32_RS06890 (WP_053231617.1, 245 aa), DB32_RS07455 (WP_205627032.1, 282 aa), DB32_RS08215 (WP_053231862.1, 268 aa), DB32_RS09415 (WP_053232084.1, 251 aa), DB32_RS09860 (WP_053232169.1, 262 aa), DB32_RS10580 (WP_053232302.1, 254 aa), DB32_RS10725 (WP_083457302.1, 261 aa), DB32_RS10910 (WP_053232361.1, 450 aa), DB32_RS10925 (WP_053232364.1, 265 aa), DB32_RS13820 (WP_053232933.1, 273 aa), DB32_RS15025 (WP_053233149.1, 254 aa), DB32_RS15540 (WP_240481207.1, 253 aa), DB32_RS18570 (WP_053233800.1, 320 aa), DB32_RS18600 (WP_053233806.1, 233 aa), DB32_RS19020 (WP_053233883.1, 248 aa), DB32_RS21215 (WP_083458533.1, 2235 aa), DB32_RS24005 (WP_053234974.1, 256 aa), DB32_RS24880 (WP_053235133.1, 233 aa), DB32_RS25435 (WP_053235238.1, 297 aa), DB32_RS25915 (WP_275935531.1, 323 aa), DB32_RS26395 (WP_053235411.1, 653 aa), DB32_RS27005 (WP_053235523.1, 292 aa), DB32_RS28690 (WP_240481264.1, 248 aa), DB32_RS33825 (WP_053236789.1, 1017 aa), DB32_RS34850 (WP_053236983.1, 503 aa), DB32_RS37390 (WP_053237439.1, 256 aa), DB32_RS40725 (WP_053238056.1, 248 aa), DB32_RS40970 (WP_053238101.1, 262 aa), DB32_RS48205 (WP_053233047.1, 242 aa)
  a (3R)-hydroxyacyl-[ACP] + NADP(+) = a 3-oxoacyl-[ACP] + NADPH + H(+)
- FabA, 3-hydroxymyristoyl/3-hydroxydecanoyl-[acyl carrier protein] dehydratase (COG0764; EC 4.2.1.59): DB32_RS06895 (WP_053231618.1, 193 aa), DB32_RS09400 (WP_053232081.1, 119 aa), DB32_RS11485 (WP_053232467.1, 2603 aa), DB32_RS26420 (WP_053235416.1, 151 aa), DB32_RS30990 (WP_053236258.1, 169 aa)
  a (3R)-hydroxyacyl-[ACP] = a (2E)-enoyl-[ACP] + H2O
- FabB, 3-oxoacyl-[acyl-carrier-protein] synthase (COG0304; EC 2.3.1.41): DB32_RS01365 (WP_275935526.1, 330 aa), DB32_RS03295 (WP_053230960.1, 411 aa), DB32_RS06875 (WP_053231614.1, 644 aa), DB32_RS11485 (WP_053232467.1, 2603 aa), DB32_RS19030 (WP_053233885.1, 420 aa), DB32_RS22860 (WP_053234764.1, 411 aa), DB32_RS40865 (WP_053238080.1, 400 aa), DB32_RS48455 (WP_053234759.1, 400 aa)
  a fatty acyl-[ACP] + malonyl-[ACP] + H(+) = a 3-oxoacyl-[ACP] + holo-[ACP] + CO2
- PaaJ, Acetyl-CoA acetyltransferase (COG0183; EC 2.3.1.9): DB32_RS01360 (WP_053230602.1, 409 aa), DB32_RS07645 (WP_053231760.1, 420 aa), DB32_RS09505 (WP_053232102.1, 435 aa), DB32_RS20450 (WP_053234335.1, 395 aa), DB32_RS28670 (WP_053235825.1, 388 aa), DB32_RS33055 (WP_053236648.1, 398 aa), DB32_RS33820 (WP_053236788.1, 393 aa), DB32_RS35545 (WP_053239067.1, 401 aa), DB32_RS41465 (WP_053238193.1, 411 aa)
  2 acetyl-CoA = acetoacetyl-CoA + CoA
- FadB, 3-hydroxyacyl-CoA dehydrogenase (COG1250; EC 1.1.1.35): DB32_RS09510 (WP_053232103.1, 751 aa), DB32_RS10775 (WP_053232336.1, 289 aa), DB32_RS14165 (WP_053232988.1, 200 aa), DB32_RS20430 (WP_083457550.1, 290 aa), DB32_RS28625 (WP_053235816.1, 813 aa)
  a (3S)-3-hydroxyacyl-CoA + NAD(+) = a 3-oxoacyl-CoA + NADH + H(+)
- CaiD, Enoyl-CoA hydratase/carnithine racemase (COG1024; EC 4.2.1.17;EC 4.2.1.149): DB32_RS09510 (WP_053232103.1, 751 aa), DB32_RS10985 (WP_053232375.1, 234 aa), DB32_RS12795 (WP_053232711.1, 544 aa), DB32_RS17980 (WP_053233692.1, 229 aa), DB32_RS18180 (WP_053233727.1, 254 aa), DB32_RS18565 (WP_053233799.1, 259 aa), DB32_RS19790 (WP_053234149.1, 273 aa), DB32_RS20425 (WP_053234331.1, 261 aa), DB32_RS21915 (WP_053234601.1, 268 aa), DB32_RS23330 (WP_053234847.1, 263 aa), DB32_RS28625 (WP_053235816.1, 813 aa), DB32_RS32400 (WP_205627098.1, 263 aa), DB32_RS35540 (WP_053237103.1, 273 aa), DB32_RS35860 (WP_053237159.1, 252 aa), DB32_RS36670 (WP_157069852.1, 304 aa), DB32_RS40765 (WP_053238064.1, 267 aa), DB32_RS48265 (WP_053233513.1, 279 aa)
  (1) a 4-saturated-(3S)-3-hydroxyacyl-CoA = a (3E)-enoyl-CoA + H2O. (2) a (3S)-3-hydroxyacyl-CoA = a (2E)-enoyl-CoA + H2O; (R)-carnitinyl-CoA = crotonobetainyl-CoA + H2O
- CaiA, Acyl-CoA dehydrogenase (COG1960; EC 1.3.99.-): DB32_RS06490 (WP_053231546.1, 379 aa), DB32_RS07460 (WP_053231728.1, 385 aa), DB32_RS08085 (WP_053231839.1, 410 aa), DB32_RS10900 (WP_053232359.1, 648 aa), DB32_RS13115 (WP_053232773.1, 380 aa), DB32_RS13310 (WP_053232833.1, 565 aa), DB32_RS14750 (WP_053233100.1, 380 aa), DB32_RS14780 (WP_053233106.1, 378 aa), DB32_RS17155 (WP_053233537.1, 574 aa), DB32_RS21460 (WP_053234518.1, 386 aa), DB32_RS21910 (WP_053234600.1, 404 aa), DB32_RS23655 (WP_053234911.1, 381 aa), DB32_RS23970 (WP_053234968.1, 613 aa), DB32_RS25245 (WP_205627079.1, 374 aa), DB32_RS30320 (WP_053236140.1, 318 aa), DB32_RS31665 (WP_083458025.1, 402 aa), DB32_RS32620 (WP_053236562.1, 390 aa), DB32_RS32625 (WP_053236563.1, 391 aa), DB32_RS33675 (WP_053236761.1, 382 aa), DB32_RS36900 (WP_053237347.1, 771 aa), DB32_RS41485 (WP_053238197.1, 390 aa), DB32_RS41915 (WP_240481322.1, 387 aa), DB32_RS42375 (WP_053238357.1, 593 aa)
- AcpP, Acyl carrier protein (COG0236): DB32_RS03290 (WP_053230959.1, 109 aa), DB32_RS06500 (WP_053231548.1, 86 aa), DB32_RS06880 (WP_053231615.1, 108 aa), DB32_RS11490 (WP_053232468.1, 2218 aa), DB32_RS14005 (WP_053232961.1, 80 aa), DB32_RS14010 (WP_053232962.1, 82 aa), DB32_RS17025 (WP_053233512.1, 80 aa), DB32_RS19025 (WP_053233884.1, 78 aa), DB32_RS21215 (WP_083458533.1, 2235 aa), DB32_RS40880 (WP_075097749.1, 86 aa)
Not found in this genome: FabI (COG0623)
